Organism: Thomasclavelia ramosa DSM 1402. Proteins placed by automatic annotation (unreviewed entries).

Sub-pathway: FMN from riboflavin (ATP route)
Step 1 of 1: riboflavin kinase (EC 2.7.1.26); FAD synthase (EC 2.7.7.2). Genes: ribF (CLORAM_02412, B0N729)
  riboflavin + ATP = FMN + ADP + H(+) [RHEA:14357]
  FMN + ATP + H(+) = FAD + diphosphate [RHEA:17237]

Pathway: FMN biosynthesis (cofactor biosynthesis) in Thomasclavelia ramosa DSM 1402.
